Organism: Mus musculus (translated from human by orthology)

Regulation collected from pathway and interaction resources:
- Atm (Serine-protein kinase ATM) acts on [this gene product] [SPIKE; PMID 17525332]
- E2f4 (Transcription factor E2F4) regulates transcription of [this gene product] [HTRIdb; PMID 17531812]
- Foxp3 (Forkhead box protein P3) regulates transcription of [this gene product] [HTRIdb; PMID 20554955]

Target: Cep128
Identifier: Q8BI22
Protein name: Centrosomal protein 128